L-alanine degradation via transaminase pathway in Oreochromis aureus

Class: Amino-acid degradation. Proteins placed by automatic annotation (unreviewed entries).

Sub-pathway: pyruvate from L-alanine
Step 1 of 1: alanine transaminase (EC 2.6.1.2). Genes: gpt (A0A668T4U5), LOC116331960 (A0A668TPN2), GPT (A0A668TR34), LOC116329382 (A0A668TU04), SDR42E2 (A0A668VKM3)
  L-alanine + 2-oxoglutarate = pyruvate + L-glutamate [RHEA:19453]
